Aminoacyl-tRNA synthetases in candidate division Kazan bacterium GW2011 GWA1 50 15

Genome GCA_001029795.1 (Other_Bacteria); 21 of 26 orthologous groups present.

- AlaS, Alanyl-tRNA synthetase (COG0013; EC 6.1.1.7): VE98_C0001G0490 (AKM84944.1, 569 aa)
  tRNA(Ala) + L-alanine + ATP = L-alanyl-tRNA(Ala) + AMP + diphosphate
- ArgS, Arginyl-tRNA synthetase (COG0018; EC 6.1.1.19): VE98_C0001G0375 (AKM84832.1, 642 aa)
  tRNA(Arg) + L-arginine + ATP = L-arginyl-tRNA(Arg) + AMP + diphosphate
- AspS, Aspartyl-tRNA synthetase (COG0173; EC 6.1.1.12): VE98_C0001G0246 (AKM84703.1, 463 aa)
  tRNA(Asp) + L-aspartate + ATP = L-aspartyl-tRNA(Asp) + AMP + diphosphate
- CysS, Cysteinyl-tRNA synthetase (COG0215; EC 6.1.1.16): VE98_C0001G0176 (AKM84633.1, 439 aa)
  tRNA(Cys) + L-cysteine + ATP = L-cysteinyl-tRNA(Cys) + AMP + diphosphate
- GatA, Asp-tRNAAsn/Glu-tRNAGln amidotransferase A subunit or related amidase (COG0154; EC 6.3.5.7): VE98_C0001G0227 (AKM84684.1, 450 aa)
  L-glutamyl-tRNA(Gln) + L-glutamine + ATP + H2O = L-glutaminyl-tRNA(Gln) + L-glutamate + ADP + phosphate + H(+)
- GatB, Asp-tRNAAsn/Glu-tRNAGln amidotransferase B subunit (COG0064): VE98_C0001G0229 (AKM84686.1, 468 aa)
- GatC, Asp-tRNAAsn/Glu-tRNAGln amidotransferase C subunit (COG0721): VE98_C0001G0226 (AKM84683.1, 101 aa)
- GRS1, Glycyl-tRNA synthetase (COG0423; EC 6.1.1.14): VE98_C0001G0147 (AKM84604.1, 436 aa)
  tRNA(Gly) + glycine + ATP = glycyl-tRNA(Gly) + AMP + diphosphate
- HisS, Histidyl-tRNA synthetase (COG0124; EC 6.1.1.21): VE98_C0001G0103 (AKM84560.1, 426 aa)
  tRNA(His) + L-histidine + ATP = L-histidyl-tRNA(His) + AMP + diphosphate + H(+)
- IleS, Isoleucyl-tRNA synthetase (COG0060; EC 6.1.1.5): VE98_C0001G0120 (AKM84577.1, 969 aa)
  tRNA(Ile) + L-isoleucine + ATP = L-isoleucyl-tRNA(Ile) + AMP + diphosphate
- LeuS, Leucyl-tRNA synthetase (COG0495; EC 6.1.1.4): VE98_C0001G0577 (AKM85031.1, 784 aa)
  tRNA(Leu) + L-leucine + ATP = L-leucyl-tRNA(Leu) + AMP + diphosphate
- LysU, Lysyl-tRNA synthetase (class II) (COG1190; EC 6.1.1.6): VE98_C0001G0131 (AKM84588.1, 490 aa)
  tRNA(Lys) + L-lysine + ATP = L-lysyl-tRNA(Lys) + AMP + diphosphate
- MetG, Methionyl-tRNA synthetase (COG0143; EC 6.1.1.10): VE98_C0001G0478 (AKM84932.1, 507 aa)
  tRNA(Met) + L-methionine + ATP = L-methionyl-tRNA(Met) + AMP + diphosphate
- PheS, Phenylalanyl-tRNA synthetase alpha subunit (COG0016; EC 6.1.1.20): VE98_C0001G0280 (AKM84737.1, 326 aa)
  tRNA(Phe) + L-phenylalanine + ATP = L-phenylalanyl-tRNA(Phe) + AMP + diphosphate + H(+)
- PheT, Phenylalanyl-tRNA synthetase beta subunit (COG0072; EC 6.1.1.20): VE98_C0001G0279 (AKM84736.1, 752 aa)
  tRNA(Phe) + L-phenylalanine + ATP = L-phenylalanyl-tRNA(Phe) + AMP + diphosphate + H(+)
- ProS, Prolyl-tRNA synthetase (COG0442; EC 6.1.1.15): VE98_C0001G0372 (AKM84829.1, 425 aa)
  tRNA(Pro) + L-proline + ATP = L-prolyl-tRNA(Pro) + AMP + diphosphate
- SerS, Seryl-tRNA synthetase (COG0172; EC 6.1.1.11): VE98_C0001G0134 (AKM84591.1, 406 aa)
  (1) tRNA(Ser) + L-serine + ATP = L-seryl-tRNA(Ser) + AMP + diphosphate + H(+). (2) tRNA(Sec) + L-serine + ATP = L-seryl-tRNA(Sec) + AMP + diphosphate + H(+)
- TrpS, Tryptophanyl-tRNA synthetase (COG0180; EC 6.1.1.2): VE98_C0001G0573 (AKM85027.1, 329 aa)
  tRNA(Trp) + L-tryptophan + ATP = L-tryptophyl-tRNA(Trp) + AMP + diphosphate + H(+)
- TyrS, Tyrosyl-tRNA synthetase (COG0162; EC 6.1.1.1): VE98_C0001G0074 (AKM84531.1, 397 aa)
  tRNA(Tyr) + L-tyrosine + ATP = L-tyrosyl-tRNA(Tyr) + AMP + diphosphate + H(+)
- ThrS, Threonyl-tRNA synthetase (COG0441; EC 6.1.1.3): VE98_C0001G0365 (AKM84822.1, 624 aa)
  tRNA(Thr) + L-threonine + ATP = L-threonyl-tRNA(Thr) + AMP + diphosphate + H(+)
- ValS, Valyl-tRNA synthetase (COG0525; EC 6.1.1.9): VE98_C0001G0553 (AKM85007.1, 712 aa)
  tRNA(Val) + L-valine + ATP = L-valyl-tRNA(Val) + AMP + diphosphate
Not found in this genome: AsnS (COG0017), GlyS (COG0751), GlyQ (COG0752), LysS (COG1384), SepRS (COG2024)
